IMP biosynthesis via de novo pathway in Epilithonimonas zeae

Class: Purine metabolism. Proteins placed by automatic annotation (unreviewed entries).

Sub-pathway: IMP from 5-formamido-1-(5-phospho-D-ribosyl)imidazole-4-carboxamide
Step 1 of 1: IMP cyclohydrolase (EC 3.5.4.10); phosphoribosylaminoimidazolecarboxamide formyltransferase (EC 2.1.2.3). Genes: purH (SAMN05444409_1901, A0A1N6GKG7)
  IMP + H2O = 5-formamido-1-(5-phospho-D-ribosyl)imidazole-4-carboxamide [RHEA:18445]
  (6R)-10-formyltetrahydrofolate + 5-amino-1-(5-phospho-beta-D-ribosyl)imidazole-4-carboxamide = 5-formamido-1-(5-phospho-D-ribosyl)imidazole-4-carboxamide + (6S)-5,6,7,8-tetrahydrofolate [RHEA:22192]

Sub-pathway: N(1)-(5-phospho-D-ribosyl)glycinamide from 5-phospho-alpha-D-ribose 1-diphosphate
Step 1 of 2: amidophosphoribosyltransferase (EC 2.4.2.14). Genes: purF (SAMN05444409_0995, A0A1N6F1W2)
  5-phospho-beta-D-ribosylamine + L-glutamate + diphosphate = 5-phospho-alpha-D-ribose 1-diphosphate + L-glutamine + H2O [RHEA:14905]
Step 2 of 2: phosphoribosylamine--glycine ligase (EC 6.3.4.13). Genes: purD (SAMN05444409_0502, A0A1N6ED78)
  5-phospho-beta-D-ribosylamine + glycine + ATP = N(1)-(5-phospho-beta-D-ribosyl)glycinamide + ADP + phosphate + H(+) [RHEA:17453]

Sub-pathway: N(2)-formyl-N(1)-(5-phospho-D-ribosyl)glycinamide from N(1)-(5-phospho-D-ribosyl)glycinamide (10-formyl THF route)
Step 1 of 1: phosphoribosylglycinamide formyltransferase 1 (EC 2.1.2.2). Genes: purN (SAMN05444409_1902, A0A1N6GKI9)
  N(1)-(5-phospho-beta-D-ribosyl)glycinamide + (6R)-10-formyltetrahydrofolate = N(2)-formyl-N(1)-(5-phospho-beta-D-ribosyl)glycinamide + (6S)-5,6,7,8-tetrahydrofolate + H(+) [RHEA:15053]

Sub-pathway: 5-amino-1-(5-phospho-D-ribosyl)imidazole from N(2)-formyl-N(1)-(5-phospho-D-ribosyl)glycinamide
Step 2 of 2: phosphoribosylformylglycinamidine cyclo-ligase (EC 6.3.3.1). Genes: purM (SAMN05444409_1904, A0A1N6GKK7)
  2-formamido-N(1)-(5-O-phospho-beta-D-ribosyl)acetamidine + ATP = 5-amino-1-(5-phospho-beta-D-ribosyl)imidazole + ADP + phosphate + H(+) [RHEA:23032]

Sub-pathway: 5-amino-1-(5-phospho-D-ribosyl)imidazole-4-carboxylate from 5-amino-1-(5-phospho-D-ribosyl)imidazole (N5-CAIR route)
Step 1 of 2: 5-(carboxyamino)imidazole ribonucleotide synthase (EC 6.3.4.18). Genes: purK (SAMN05444409_2177, A0A1N6H0I0)
  5-amino-1-(5-phospho-beta-D-ribosyl)imidazole + hydrogencarbonate + ATP = 5-carboxyamino-1-(5-phospho-D-ribosyl)imidazole + ADP + phosphate + 2 H(+) [RHEA:19317]
Step 2 of 2: 5-(carboxyamino)imidazole ribonucleotide mutase (EC 5.4.99.18). Genes: purE (SAMN05444409_2174, A0A1N6H0I9)
  5-carboxyamino-1-(5-phospho-D-ribosyl)imidazole + H(+) = 5-amino-1-(5-phospho-D-ribosyl)imidazole-4-carboxylate [RHEA:13193]

Sub-pathway: 5-amino-1-(5-phospho-D-ribosyl)imidazole-4-carboxamide from 5-amino-1-(5-phospho-D-ribosyl)imidazole-4-carboxylate
Step 1 of 2: phosphoribosylaminoimidazolesuccinocarboxamide synthase (EC 6.3.2.6). Genes: purC (SAMN05444409_0994, A0A1N6F1W6)
  5-amino-1-(5-phospho-D-ribosyl)imidazole-4-carboxylate + L-aspartate + ATP = (2S)-2-[5-amino-1-(5-phospho-beta-D-ribosyl)imidazole-4-carboxamido]succinate + ADP + phosphate + 2 H(+) [RHEA:22628]
Step 2 of 2: adenylosuccinate lyase (EC 4.3.2.2). Genes: SAMN05444409_1290 (A0A1N6FII3)
  N(6)-(1,2-dicarboxyethyl)-AMP = fumarate + AMP [RHEA:16853]
  (2S)-2-[5-amino-1-(5-phospho-beta-D-ribosyl)imidazole-4-carboxamido]succinate = 5-amino-1-(5-phospho-beta-D-ribosyl)imidazole-4-carboxamide + fumarate [RHEA:23920]

Sub-pathway: formate from 10-formyl-5,6,7,8-tetrahydrofolate
Step 1 of 1: formyltetrahydrofolate deformylase (EC 3.5.1.10). Genes: purU (SAMN05444409_1688, A0A1N6G738)
  (6R)-10-formyltetrahydrofolate + H2O = (6S)-5,6,7,8-tetrahydrofolate + formate + H(+) [RHEA:19833]
